# Arginine and proline metabolism - Acetivibrio saccincola
KEGG pathway hsc00330
Organism: Acetivibrio saccincola (Prokaryotes > Bacteria > Clostridia > Acetivibrio)
Projected from a reference pathway through KEGG orthologs, so not all of it need apply to this organism.
Class: Metabolism > Amino acid metabolism

[Polyamine biosynthesis, arginine => agmatine => putrescine => spermidine (module M00133, complete in this genome)]
(1) L-Arginine => Agmatine. L-Arginine <=> Agmatine + CO2 (R00566, EC 4.1.1.19). Catalysed by arginine decarboxylase: speA1 (HVS_14430).
(2) Agmatine => Putrescine. Agmatine + H2O <=> Putrescine + Urea (R01157, EC 3.5.3.11). Catalysed by agmatinase: speB (HVS_08305).
(3) New starting compound: S-Adenosyl-L-methionine => S-Adenosylmethioninamine. S-Adenosyl-L-methionine + H+ <=> S-Adenosylmethioninamine + CO2 (R00178, EC 4.1.1.50). Catalysed by S-adenosylmethionine decarboxylase: speD (HVS_05150), speH (HVS_08210).
(4) S-Adenosylmethioninamine + Putrescine => Spermidine. S-Adenosylmethioninamine + Putrescine <=> 5'-Methylthioadenosine + Spermidine (R01920, EC 2.5.1.16). Catalysed by spermidine synthase: speE1 (HVS_04195), speE2 (HVS_08310).

[Proline biosynthesis, glutamate => proline (module M00015, complete in this genome)]
(1) L-Glutamate => L-Glutamyl 5-phosphate. ATP + L-Glutamate <=> ADP + L-Glutamyl 5-phosphate (R00239, EC 2.7.2.11). Catalysed by glutamate 5-kinase: proB (HVS_03305).
(2) L-Glutamyl 5-phosphate => L-Glutamate 5-semialdehyde. L-Glutamate 5-semialdehyde + Orthophosphate + NADP+ <=> L-Glutamyl 5-phosphate + NADPH + H+ (R03313, EC 1.2.1.41). Catalysed by glutamate-5-semialdehyde dehydrogenase: proA (HVS_05105).
(3) L-Glutamate 5-semialdehyde <=> (S)-1-Pyrroline-5-carboxylate. L-Glutamate 5-semialdehyde <=> (S)-1-Pyrroline-5-carboxylate + H2O (R03314). Non-enzymatic.
(4) (S)-1-Pyrroline-5-carboxylate <=> L-Proline. L-Proline + NADP+ <=> (S)-1-Pyrroline-5-carboxylate + NADPH + H+ (R01251, EC 1.5.1.2). Catalysed by pyrroline-5-carboxylate reductase: proC (HVS_09690).

[Further reactions]
* (S)-1-Pyrroline-5-carboxylate <=> L-Proline. L-Proline + NAD+ <=> (S)-1-Pyrroline-5-carboxylate + NADH + H+ (R01248, EC 1.5.1.2). Catalysed by pyrroline-5-carboxylate reductase: proC.
* L-1-Pyrroline-3-hydroxy-5-carboxylate => Hydroxyproline. Hydroxyproline + NAD+ <=> L-1-Pyrroline-3-hydroxy-5-carboxylate + NADH + H+ (R03291, EC 1.5.1.2). Catalysed by pyrroline-5-carboxylate reductase: proC.
* L-1-Pyrroline-3-hydroxy-5-carboxylate => Hydroxyproline. Hydroxyproline + NADP+ <=> L-1-Pyrroline-3-hydroxy-5-carboxylate + NADPH + H+ (R03293, EC 1.5.1.2). Catalysed by pyrroline-5-carboxylate reductase: proC.
* L-erythro-4-Hydroxyglutamate => (4R)-4-Hydroxy-2-oxoglutarate. L-erythro-4-Hydroxyglutamate + 2-Oxoglutarate <=> (4R)-4-Hydroxy-2-oxoglutarate + L-Glutamate (R05052, EC 2.6.1.1). Catalysed by aspartate aminotransferase: HVS_09330; aspartate aminotransferase: aspC (HVS_07210).

[Modules complete in this genome]
* Polyamine biosynthesis, arginine => agmatine => putrescine => spermidine (M00133)
* Proline biosynthesis, glutamate => proline (M00015)
